One subsystem of EMBL GEMs Tanticharoenia sakaeratensis NBRC 103193, a genome-scale metabolic model of Tanticharoenia sakaeratensis NBRC 103193: 12 reactions and 16 genes.
The model file names no subsystems; reactions are grouped by the subsystem or pathway that their identifiers have in BiGG, VMH, KEGG or MetaCyc, so a group may be only a fragment of its pathway.

1. Sedoheptulose 1,7-bisphosphate D-glyceraldehyde-3-phosphate-lyase, EC 4.1.2.13
   Sedoheptulose 1,7-bisphosphate <=> Dihydroxyacetone phosphate + D-Erythrose 4-phosphate  (cytosol)
   Genes: WP_048848840.1 or WP_048851173.1

2. Transaldolase, EC 2.2.1.2
   Glyceraldehyde 3-phosphate + Sedoheptulose 7-phosphate <=> D-Erythrose 4-phosphate + D-Fructose 6-phosphate  (cytosol)
   Genes: WP_048848693.1

3. Transketolase, EC 2.2.1.1
   D-Erythrose 4-phosphate + D-Xylulose 5-phosphate <=> D-Fructose 6-phosphate + Glyceraldehyde 3-phosphate  (cytosol)
   Genes: WP_048845949.1 or WP_048848692.1

4. Transketolase, EC 2.2.1.1
   Alpha-D-Ribose 5-phosphate + D-Xylulose 5-phosphate <=> Glyceraldehyde 3-phosphate + Sedoheptulose 7-phosphate  (cytosol)
   Genes: WP_048845949.1 or WP_048848692.1

5. Beta-D-Glucose-6-phosphate NADP+ 1-oxoreductase, EC 1.1.1.49
   Nicotinamide adenine dinucleotide phosphate + Beta D glucose 6 phosphate => 6-phospho-D-glucono-1,5-lactone + H+ + Nicotinamide adenine dinucleotide phosphate - reduced  (cytosol)
   Genes: WP_048848695.1 or WP_048850067.1

6. Glucose 6-phosphate dehydrogenase, EC 1.1.1.49
   D-Glucose 6-phosphate + Nicotinamide adenine dinucleotide phosphate <=> 6-phospho-D-glucono-1,5-lactone + H+ + Nicotinamide adenine dinucleotide phosphate - reduced  (cytosol)
   Genes: WP_048848695.1 or WP_048850067.1

7. 6-phosphogluconolactonase, EC 3.1.1.31
   6-phospho-D-glucono-1,5-lactone + H2O => 6-Phospho-D-gluconate + H+  (cytosol)
   Genes: WP_048848696.1 or WP_048848781.1 or WP_048850159.1

8. 6-phosphogluconate dehydratase, EC 4.2.1.12
   6-Phospho-D-gluconate => 2-Dehydro-3-deoxy-D-gluconate 6-phosphate + H2O  (cytosol)
   Genes: WP_048846843.1

9. 2-dehydro-3-deoxy-phosphogluconate aldolase, EC 4.1.2.55
   2-Dehydro-3-deoxy-D-gluconate 6-phosphate => Glyceraldehyde 3-phosphate + Pyruvate  (cytosol)
   Genes: WP_048846844.1

10. Phosphogluconate dehydrogenase, EC 1.1.1.44
   6-Phospho-D-gluconate + Nicotinamide adenine dinucleotide phosphate => CO2 + Nicotinamide adenine dinucleotide phosphate - reduced + D-Ribulose 5-phosphate  (cytosol)
   Genes: WP_048848694.1

11. Ribulose 5-phosphate 3-epimerase, EC 5.1.3.1
   D-Ribulose 5-phosphate <=> D-Xylulose 5-phosphate  (cytosol)
   Genes: WP_048850927.1

12. Ribose-5-phosphate isomerase, EC 5.3.1.6
   Alpha-D-Ribose 5-phosphate <=> D-Ribulose 5-phosphate  (cytosol)
   Genes: WP_048848697.1 or WP_048848866.1

Subsystem: Pentose phosphate pathway